Protein export - Jeotgalibaca porci
KEGG pathway jpo03060
Organism: Jeotgalibaca porci (Prokaryotes > Bacteria > Bacilli > Jeotgalibaca)
Genes are placed on KEGG's reference pathway by orthology. The organism may not use every step.
Class: Genetic Information Processing > Folding, sorting and degradation

## Genes
- secY (G7058_08575): preprotein translocase subunit SecY [K03076]
- secE (G7058_06550): preprotein translocase subunit SecE [K03073]
- secG (G7058_01790): preprotein translocase subunit SecG [K03075]
- yajC (G7058_10725): preprotein translocase subunit YajC [K03210]
- yidC (G7058_06055): membrane protein insertase YidC [K03217]
- yidC (G7058_10875): membrane protein insertase YidC [K03217]
- ffh (G7058_02035): signal recognition particle protein [K03106; EC 3.6.5.4]
- ffs (G7058_06700): signal recognition particle sRNA small type [K01983]
- ftsY (G7058_02045): signal recognition particle-docking protein FtsY [K03110]
- arsA (G7058_00650): arsenical pump-driving ATPase [K01551; EC 7.3.2.7, 7.3.-.-]
- lepB (G7058_01075): signal peptidase I [K03100; EC 3.4.21.89]
- lepB (G7058_01080): signal peptidase I [K03100; EC 3.4.21.89]
- G7058_00825: signal peptidase II [K03101; EC 3.4.23.36]
